Organism: Setaria italica
Source: MapMan bin assignment (PLAZA 5.0)

Component CPFS5/CFIm25 (3):
Seita.3G011000, Seita.6G137400, Seita.6G137600

Component CPFS6/CFIm68 (1):
Seita.6G192400

MapMan bin: RNA processing > RNA 3'-end processing > mRNA polyadenylation > Cleavage Factor I (CF-Im) complex
Identifier: 16.3.1.4
Parent bin: RNA processing > RNA 3'-end processing > mRNA polyadenylation
Child terms with annotated genes: RNA processing > RNA 3'-end processing > mRNA polyadenylation > Cleavage Factor I (CF-Im) complex > component CPFS5/CFIm25 (3); RNA processing > RNA 3'-end processing > mRNA polyadenylation > Cleavage Factor I (CF-Im) complex > component CPFS6/CFIm68 (1)
